Cyclopropane Fatty Acid (CFA) Biosynthesis (SMP0329018, PW334709)

Organism: Parabacteroides johnsonii DSM 18315
Category: Metabolite Pathway / Metabolic
Propagated by homology from SMP0002121

Summary:
Cyclopropane fatty acids (CFA) are synthesized by the modification of an unsaturated bond of acyl chains of phospholipid bilayers by methylenation via cyclopropane fatty acyl phospholipid synthase. CFA phospholipid synthase is a unique enzyme in that it acts on the nonpolar part of the phospholipids. The bond that is modified is about nine to eleven carbon atoms from the glycerol backbone. S-adenosyl-L-methionine donates a methylene group to the cis double bond of the unsaturated fatty acid. CFA synthase acts on phosphatidylethanolamine, phosphatidylglycerol and phosphatidylcholine. Cyclopropane fatty acids in the cytoplasmic membrane protect cells from ethanol, high osmotic pressure and other environmental stressors.

Proteins:
Methyltransferase domain protein

Genes in the diagram:
PRABACTJOHN_02223

Compounds and other labels in the diagram:
a [phospholipid] cyclopropane fatty acid; a [phospholipid] olefinic fatty acid; Hydrogen Ion; S-Adenosylhomocysteine; S-Adenosylmethionine